Arginine biosynthesis - Thermoanaerobacterium sp. RBIITD
KEGG pathway thed00220
Organism: Thermoanaerobacterium sp. RBIITD (Prokaryotes > Bacteria > Clostridia > Thermoanaerobacterium)
The steps and any description are KEGG's general ones. This genome's genes are matched to them by orthology.
Only part of this genome's gene assignments is listed here.
Class: Metabolism > Amino acid metabolism

Reactions
* L-Arginine <=> L-Citrulline. L-Arginine + H2O <=> L-Citrulline + Ammonia (R00552, EC 3.5.3.6). Catalysed by arginine deiminase: SAMN05660242_1470.
